Murein Biosynthesis in Brevibacterium yomogidense B Co 03 10
Subsystem of EMBL GEMs Brevibacterium yomogidense B Co 03 10, a genome-scale metabolic model of Brevibacterium yomogidense B Co 03 10. It holds 11 reactions and 7 genes.
The model file names no subsystems; reactions are grouped by the subsystem or pathway that their identifiers have in BiGG, VMH, KEGG or MetaCyc, so a group may be only a fragment of its pathway.

1. N-Acetylneuraminate pyruvate-lyase (ACNPLYS), EC 2.5.1.56
   N-Acetyl-D-mannosamine + H2O + Phosphoenolpyruvate -> N-Acetylneuraminate + Phosphate  (cytosol)
   Genes: WP_087004352.1

2. Murein D,D-carboxypeptidase (murein5p3p) (periplasm) (MDDCP5pp), EC 3.4.16.4
   H2O + Two linked disacharide pentapeptide and tripeptide murein units (uncrosslinked, middle of chain) -> D-Alanine + Two linked disacharide tetrapeptide and tripeptide murein units (uncrosslinked, middle of chain)  (periplasm)
   Genes: WP_087008350.1

3. Murein polymerizing transglycosylase (MPTG)
   2 Undecaprenyl-diphospho-N-acetylmuramoyl-(N-acetylglucosamine)-L-ala-D-glu-meso-2,6-diaminopimeloyl-D-ala-D-ala [cytosol] -> 2 H+ [cytosol] + 2 Undecaprenyl diphosphate [cytosol] + Two linked disacharide pentapeptide murein units (uncrosslinked, middle of chain) [periplasm]
   Genes: WP_087003922.1 or WP_087006724.1 or WP_087006928.1 or (WP_087003903.1 and WP_087006724.1)

4. Murein crosslinking transpeptidase 1A:(A2pm->D-ala) (periplasm) (MCTP1App)
   Two linked disacharide pentapeptide murein units (uncrosslinked, middle of chain) -> D-Alanine + Two disacharide linked murein units, pentapeptide crosslinked tetrapeptide (A2pm->D-ala) (middle of chain)  (periplasm)
   Genes: WP_087003676.1 or WP_087006724.1

5. Murein D,D-carboxypeptidase (murein5px4p) (periplasm) (MDDCP1pp), EC 3.4.16.4
   H2O + Two disacharide linked murein units, pentapeptide crosslinked tetrapeptide (A2pm->D-ala) (middle of chain) -> D-Alanine + Two disacharide linked murein units, tetrapeptide corsslinked tetrapeptide (A2pm->D-ala) (middle of chain)  (periplasm)
   Genes: WP_087008350.1

6. Murein crosslinking transpeptidase 1B:(A2pm->A2pm) (periplasm) (MCTP1Bpp)
   Two linked disacharide pentapeptide murein units (uncrosslinked, middle of chain) -> D-Alanyl-D-alanine + Two disacharide linked murein units, pentapeptide corsslinked tripeptide (A2pm->A2pm) (middle of chain)  (periplasm)
   Genes: WP_087003676.1 or WP_087006724.1

7. Murein D,D-carboxypeptidase (murein5p5p) (periplasm) (MDDCP3pp), EC 3.4.16.4
   H2O + Two linked disacharide pentapeptide murein units (uncrosslinked, middle of chain) -> D-Alanine + Two linked disacharide pentapeptide and tetrapeptide murein units (uncrosslinked, middle of chain)  (periplasm)
   Genes: WP_087008350.1

8. Murein D,D-carboxypeptidase (murein5p4p) (periplasm) (MDDCP4pp), EC 3.4.16.4
   H2O + Two linked disacharide pentapeptide and tetrapeptide murein units (uncrosslinked, middle of chain) -> D-Alanine + Two linked disacharide tetrapeptide murein units (uncrosslinked, middle of chain)  (periplasm)
   Genes: WP_087008350.1

9. Murein polymerizing transglycosylase 2 (three linked units) (MPTG2)
   Undecaprenyl-diphospho-N-acetylmuramoyl-(N-acetylglucosamine)-L-ala-D-glu-meso-2,6-diaminopimeloyl-D-ala-D-ala [cytosol] + Two linked disacharide pentapeptide murein units (uncrosslinked, middle of chain) [periplasm] -> H+ [cytosol] + Undecaprenyl diphosphate [cytosol] + Three linked disacharide pentapeptide murein units (uncrosslinked, middle of chain) [periplasm]
   Genes: WP_087006724.1 or (WP_087003903.1 and WP_087006724.1)

10. Murein crosslinking transpeptidase 1A:(A2pm->D-ala) (periplasm) (MCTP2App)
   Three linked disacharide pentapeptide murein units (uncrosslinked, middle of chain) -> 2 D-Alanine + Three disacharide linked murein units (pentapeptide crosslinked tetrapeptide (A2pm->D-ala) tetrapeptide corsslinked tetrapeptide (A2pm->D-ala)) (middle of chain)  (periplasm)
   Genes: WP_087003676.1 or WP_087006724.1

11. Murein D,D-carboxypeptidase (murein5px4px4p) (periplasm) (MDDCP2pp), EC 3.4.16.4
   H2O + Three disacharide linked murein units (pentapeptide crosslinked tetrapeptide (A2pm->D-ala) tetrapeptide corsslinked tetrapeptide (A2pm->D-ala)) (middle of chain) -> D-Alanine + Three disacharide linked murein units (tetrapeptide crosslinked tetrapeptide (A2pm->D-ala) & tetrapeptide corsslinked tetrapeptide (A2pm->D-ala)) (middle of chain)  (periplasm)
   Genes: WP_087008350.1

Genes: WP_087004352.1, WP_087003676.1, WP_087006724.1, WP_087008350.1, WP_087003922.1, WP_087006928.1, WP_087003903.1